Protein biosynthesis > ribosome biogenesis > rRNA biosynthesis > post-transcriptional rRNA modification > methylation > C/D small nucleolar ribonucleoprotein (snoRNP) rRNA methylation complex > snoRNP scaffold component Nop58
Actinidia chinensis, MapMan bin assignment (PLAZA 5.0)

Identifier: 17.1.1.2.1.5.3
Parent bin: Protein biosynthesis > ribosome biogenesis > rRNA biosynthesis > post-transcriptional rRNA modification > methylation > C/D small nucleolar ribonucleoprotein (snoRNP) rRNA methylation complex

Genes assigned to this bin (2):
- Actinidia05751
- Actinidia33829
